Alanine, aspartate and glutamate metabolism in unclassified Prevotellaceae (metagenomic species pangenome msp_0495)
Subsystem of Gut microbiome atlas model msp_0495, a genome-scale metabolic model of unclassified Prevotellaceae (metagenomic species pangenome msp_0495). It holds 17 reactions.
The model file names no subsystems; reactions are grouped by the subsystem or pathway that their identifiers have in BiGG, VMH, KEGG or MetaCyc, so a group may be only a fragment of its pathway.

1. 2-Oxoglutaramate amidohydrolase, EC 3.5.1.3
   H2O + 2-Oxoglutaramate → NH3 + 2-Oxoglutarate  (cytosol)

2. L-Glutamate:NADP+ oxidoreductase (transaminating), EC 1.4.1.13
   NADPH + 2-Oxoglutarate + L-Glutamine + H+ → NADP + 2 L-Glutamate  (cytosol)

3. L-Glutamate:ammonia ligase (ADP-forming), EC 6.3.1.2
   ATP + NH3 + L-Glutamate → ADP + Phosphate + L-Glutamine + H+  (cytosol)

4. L-Glutamine amidohydrolase, EC 3.5.1.2, 3.5.1.38, 6.3.5.5
   H2O + L-Glutamine → NH3 + L-Glutamate  (cytosol)

5. L-Aspartate:2-oxoglutarate aminotransferase, EC 2.6.1.1
   2-Oxoglutarate + L-Aspartate ⇌ L-Glutamate + Oxaloacetate  (cytosol)

6. 4-Aminobutanoate:2-oxoglutarate aminotransferase, EC 2.6.1.19
   2-Oxoglutarate + GABA ⇌ L-Glutamate + 4-Oxobutanoate  (cytosol)

7. L-aspartate:L-glutamine amido-ligase (AMP-forming), EC 6.3.5.4
   H2O + ATP + L-Aspartate + L-Glutamine → PPi + AMP + L-Glutamate + L-Asparagine  (cytosol)

8. L-Asparagine amidohydrolase, EC 3.5.1.1, 3.5.1.38
   H2O + L-Asparagine → NH3 + L-Aspartate  (cytosol)

9. L-Aspartic acid:oxygen oxidoreductase (deaminating), EC 1.4.3.2, 1.4.3.16
   H2O + O2 + L-Aspartate → NH3 + H2O2 + Oxaloacetate  (cytosol)

10. L-Aspartate:ammonia ligase (AMP-forming), EC 6.3.1.1
   ATP + NH3 + L-Aspartate → PPi + AMP + L-Asparagine  (cytosol)

11. L-Aspartate ammonia-lyase, EC 3.5.1.38, 4.3.1.1
   L-Aspartate → NH3 + Fumarate  (cytosol)

12. L-Citrulline:L-aspartate ligase (AMP-forming), EC 6.3.4.5
   ATP + L-Aspartate + Citrulline ⇌ PPi + AMP + L-Argininosuccinate  (cytosol)

13. N-(L-Argininosuccinate) arginie-lyase, EC 4.3.2.1
   L-Argininosuccinate → L-Arginine + Fumarate  (cytosol)

14. L-Glutamine:D-fructose-6-phosphate aminotransferase (hexose, EC 2.6.1.16
   L-Glutamine + D-fructose-6-phosphate → L-Glutamate + D-Glucosamine phosphate  (cytosol)

15. L-Glutamate:NADP+ oxidoreductase (deaminating), EC 1.4.1.3, 1.4.1.4
   NADPH + NH3 + 2-Oxoglutarate + H+ → H2O + NADP + L-Glutamate  (cytosol)

16. 2-Oxosuccinamate amidohydrolase, EC 3.5.1.3
   H2O + 2-Oxosuccinamate → NH3 + Oxaloacetate  (cytosol)

17. L-Alanine:glyoxylate aminotransferase, EC 2.6.1.44
   L-Alanine + Glyoxalate ⇌ Pyruvate + Glycine  (cytosol)